flavin biosynthesis I (bacteria and plants)

Organism: Zea mays Ms71
Source: MaizeGDB_E2P2_Ms71 E2P2 pathway table (computationally predicted pathway/genome database)

Reaction steps:
1. 4 H2O + GTP => 3 H+ + 2 phosphate + 2,5-diamino-6-(5-phospho-D-ribosylamino)pyrimidin-4(3H)-one + formate (EC 3.5.4.25; GTP-CYCLOHYDRO-II-RXN)
   enzyme: GTP cyclohydrolase II, encoded by Zm00035ab034720, Zm00035ab188320, Zm00035ab253530, Zm00035ab364830
2. H+ + H2O + 2,5-diamino-6-(5-phospho-D-ribosylamino)pyrimidin-4(3H)-one => 5-amino-6-(5-phospho-D-ribosylamino)uracil + ammonium (EC 3.5.4.26; RIBOFLAVINSYNDEAM-RXN)
   enzyme: diaminohydroxyphosphoribosylaminopyrimidine deaminase, encoded by Zm00035ab001280, Zm00035ab001300, Zm00035ab250690
3. 5-amino-6-(5-phospho-D-ribosylamino)uracil + NADPH + H+ => 5-amino-6-(5-phospho-D-ribitylamino)uracil + NADP+ (EC 1.1.1.193; RIBOFLAVINSYNREDUC-RXN)
   enzyme: 5-amino-6-(5-phosphoribosylamino)uracil reductase, encoded by Zm00035ab249690
4. 5-amino-6-(5-phospho-D-ribitylamino)uracil + H2O => 5-amino-6-(D-ribitylamino)uracil + phosphate (EC 3.1.3.104; RIBOPHOSPHAT-RXN)
   enzyme: 5-amino-6-(5-phospho-D-ribitylamino)uracil phosphatase, encoded by Zm00035ab098630, Zm00035ab174640, Zm00035ab292810, Zm00035ab430570, Zm00035ab446110
5. D-ribulose 5-phosphate => H+ + formate + 1-deoxy-L-glycero-tetrulose 4-phosphate (EC 4.1.99.12; DIOHBUTANONEPSYN-RXN)
   enzyme: 3,4-dihydroxy-2-butanone-4-phosphate synthase, encoded by Zm00035ab188320, Zm00035ab253530
6. 5-amino-6-(D-ribitylamino)uracil + 1-deoxy-L-glycero-tetrulose 4-phosphate => H+ + 6,7-dimethyl-8-(1-D-ribityl)lumazine + phosphate + 2 H2O (EC 2.5.1.78; LUMAZINESYN-RXN)
   enzyme: 6,7-dimethyl-8-ribityllumazine synthase, encoded by Zm00035ab069480, Zm00035ab449450
   follows step 4
7. H+ + 2 6,7-dimethyl-8-(1-D-ribityl)lumazine => 5-amino-6-(D-ribitylamino)uracil + riboflavin (EC 2.5.1.9; RIBOFLAVIN-SYN-RXN)
   enzyme: riboflavin synthase, encoded by Zm00035ab425530, Zm00035ab425730
8. ATP + riboflavin => FMN + ADP + H+ (EC 2.7.1.26; RIBOFLAVINKIN-RXN)
   enzyme: riboflavin kinase, encoded by Zm00035ab116090, Zm00035ab288590, Zm00035ab384540
9. FMN + ATP + H+ <=> FAD + diphosphate (EC 2.7.7.2; FADSYN-RXN)
   enzyme: FAD synthase, encoded by Zm00035ab062400, Zm00035ab131600, Zm00035ab132310, Zm00035ab346750

Genes (24): Zm00035ab034720, Zm00035ab188320, Zm00035ab253530, Zm00035ab364830, Zm00035ab001280, Zm00035ab001300, Zm00035ab250690, Zm00035ab249690, Zm00035ab098630, Zm00035ab174640, Zm00035ab292810, Zm00035ab430570, Zm00035ab446110, Zm00035ab069480, Zm00035ab449450, Zm00035ab425530, Zm00035ab425730, Zm00035ab116090, Zm00035ab288590, Zm00035ab384540, Zm00035ab062400, Zm00035ab131600, Zm00035ab132310, Zm00035ab346750

Identifier: RIBOSYN2-PWY
Synonyms: riboflavin, FMN and FAD biosynthesis; vitamin B2 biosynthesis
Pathway class: Flavin Biosynthesis
Evidence in the reference record: experimental

Summary (from the reference record of this pathway):
General background: Riboflavin (vitamin B2) is produced exclusively in microorganisms and plants and has to be taken up by humans through their diet. In addition, a large amount of riboflavin is manufactured biotechnically to satisfy the need for this vitamin in human and animal nutrition and as a food colorant [PMID 16010344]. Riboflavin is the precursor for the flavocoenzymes FMN and FAD which constitute essential cofactors in crucial life processes in all organisms such as electron transport, photosynthesis, fatty acid oxidation and vitamin metabolism [PMID 16183635]. About the pathway: The biosynthesis of riboflavin is fed by two branches and is built from one molecule of GTP and two molecules of ribulose 5-phosphate. The first committed step in the pathway is catalyzed by GTP cyclohydrolase II which is a bifunctional enzyme also expressing 3,4-dihydroxy-2-butanone 4-phosphate synthase activity. Therefore the enzyme catalyzes the first steps in both branches, i.e. the formation of the pyrimidine and of the carbohydrate from GTP and ribulose-5-phosphate, respectively [PMID 7642114] [PMID 10783978]. The deamination of the reaction product 2,5-diamino-6-ribosylamino-4(3H)-pyrimidinone 5'-phosphate to form 5-amino-6-ribosylamino-2,4(1H,3H)-pyrimidinedione 5'-phosphate is carried out by diaminohydroxyphosphoribosylaminopyrimidine deaminase which activity has been demonstrated in Arabidopsis thaliana [PMID 15208317]. The further metabolization to 5-amino-6-ribitylamino-2,4(1H,3H)-pyrimidinedione occurs by the consecutive action of a reductase and a phosphatase which both have not yet been identified in Arabidopsis. The condensation of that pyrimidine derivative with 3,4-dihydroxy-2-butanone-4-phosphate (from the ribulose 5-phosphate branch) to afford 6,7-dimethyl-8-ribityllumazine is carried out by 6,7-dimethyl-8-ribityllumazine (DMRL) synthase [PMID 10419541], an enzyme with a complex structure of 60 identical 16.5-kDa subunits [PMID 10595538]. The following dismutation of 6,7-dimethyl-8-ribityllumazine to form riboflavin is catalyzed by riboflavin synthase. The dismutation side-product 5-amino-6-ribitylamino-2,4(1H,3H)-pyrimidinedione is than recycled and fed back to the riboflavin biosynthetic route [PMID 15927885]. Beyond the scope of riboflavin biosynthesis the formation of the flavocoenzymes FMN and FAD is catalyzed by two phosphotransferases, i.e. riboflavin kinase and FMN adenylyltransferase, respectively. The former enzyme has been identified and characterized in Arabidopsis actually demonstrating the bifunctional nature of the enzyme as riboflavin synthase/FMN hydrolase [PMID 16183635].
